A KEGG organism pathway
Organism: Caminicella sporogenes (Prokaryotes > Bacteria > Clostridia > Caminicella)
Derived from the reference map by orthology, which does not show that the pathway is active here.

Reaction sequence 1
(1) L-Glutamine => Carbamoyl phosphate. 2 ATP + L-Glutamine + HCO3- + H2O <=> 2 ADP + Orthophosphate + L-Glutamate + Carbamoyl phosphate (R00575, EC 6.3.5.5). Catalysed by carbamoyl-phosphate synthase large subunit: carB (QNI18_03665); carbamoyl-phosphate synthase small subunit: QNI18_03670.
(2) Carbamoyl phosphate => N-Carbamoyl-L-aspartate. Carbamoyl phosphate + L-Aspartate <=> Orthophosphate + N-Carbamoyl-L-aspartate (R01397, EC 2.1.3.2). Catalysed by aspartate carbamoyltransferase catalytic subunit: pyrB (QNI18_03630); aspartate carbamoyltransferase regulatory subunit: QNI18_03635.
(3) N-Carbamoyl-L-aspartate <=> (S)-Dihydroorotate. (S)-Dihydroorotate + H2O <=> N-Carbamoyl-L-aspartate (R01993, EC 3.5.2.3). Catalysed by dihydroorotase: QNI18_03575.
(4) (S)-Dihydroorotate <=> Orotate. (S)-Dihydroorotate + NAD+ <=> Orotate + H+ + NADH (R01869, EC 1.3.1.14). Catalysed by dihydroorotate dehydrogenase electron transfer subunit: QNI18_03565; dihydroorotate dehydrogenase (NAD+) catalytic subunit: QNI18_03560.
(5) Orotate + 5-Phospho-alpha-D-ribose 1-diphosphate <=> Orotidine 5'-phosphate. Orotidine 5'-phosphate + Diphosphate <=> Orotate + 5-Phospho-alpha-D-ribose 1-diphosphate (R01870, EC 2.4.2.10). Catalysed by orotate phosphoribosyltransferase: pyrE (QNI18_03655).
(6) Orotidine 5'-phosphate => UMP. Orotidine 5'-phosphate <=> UMP + CO2 (R00965, EC 4.1.1.23). Catalysed by orotidine-5'-phosphate decarboxylase: pyrF (QNI18_03570).

Reaction sequence 2 (genes listed for only part of it)
(1) UDP => dUDP. dUDP + Thioredoxin disulfide + H2O <=> Thioredoxin + UDP (R02018, EC 1.17.4.1). Catalysed by ribonucleoside-diphosphate reductase alpha chain: QNI18_03220.
(2) dUDP <=> dUTP. Reaction R02331. No gene is listed for this step.
(3) dUTP => dUMP. dUTP + H2O <=> dUMP + Diphosphate (R02100, EC 3.6.1.23). Catalysed by dUTP diphosphatase: dut (QNI18_10550).
(4) dUMP => dTMP. 5,10-Methylenetetrahydrofolate + dUMP + NADPH + H+ <=> Tetrahydrofolate + dTMP + NADP+ (R06613, EC 2.1.1.148). Catalysed by thymidylate synthase (FAD): thyX (QNI18_03060).
(5) dTMP => dTDP. ATP + dTMP <=> ADP + dTDP (R02094, EC 2.7.4.9). Catalysed by dTMP kinase: tmk (QNI18_04800).
(6) dTDP <=> dTTP. Reaction R02093. No gene is listed for this step.

Reaction sequence 3 (genes listed for only part of it)
(1) UMP <=> UDP. ATP + UMP <=> ADP + UDP (R00158, EC 2.7.4.22). Catalysed by uridylate kinase: pyrH (QNI18_10440).
(2) UDP <=> UTP. Reaction R00156. No gene is listed for this step.
(3) UTP => CTP. ATP + UTP + Ammonia <=> ADP + Orthophosphate + CTP (R00571, EC 6.3.4.2). Catalysed by CTP synthase: QNI18_05515. Alternatively: ATP + UTP + L-Glutamine + H2O <=> ADP + Orthophosphate + CTP + L-Glutamate (R00573, EC 6.3.4.2). Catalysed by CTP synthase: QNI18_05515.
(4) CTP <=> CDP. Reaction R00570. No gene is listed for this step.

Further reactions
Uracil => UMP. UMP + Diphosphate <=> Uracil + 5-Phospho-alpha-D-ribose 1-diphosphate (R00966, EC 2.4.2.9). Catalysed by uracil phosphoribosyltransferase: upp (QNI18_05655); pyrimidine operon attenuation protein / uracil phosphoribosyltransferase: pyrR (QNI18_09935).
UMP => Uridine. UMP + H2O <=> Uridine + Orthophosphate (R00963, EC 3.1.3.5). Catalysed by 5'/3'-nucleotidase: surE (QNI18_10730); 5'-nucleotidase / UDP-sugar diphosphatase: QNI18_00630.
Uridine => UMP. ATP + Uridine <=> ADP + UMP (R00964, EC 2.7.1.48). Catalysed by uridine kinase: udk (QNI18_09580), QNI18_12100.
Uracil <=> Pseudouridine 5'-phosphate. Uracil + D-Ribose 5-phosphate <=> Pseudouridine 5'-phosphate + H2O (R01055, EC 4.2.1.70). Catalysed by pseudouridylate synthase: QNI18_01465.
Uridine => UMP. UTP + Uridine <=> UDP + UMP (R00967). Catalysed by uridine kinase: udk, QNI18_12100.
Uridine => UMP. GTP + Uridine <=> GDP + UMP (R00968, EC 2.7.1.48). Catalysed by uridine kinase: udk, QNI18_12100.
Uridine => UMP. ITP + Uridine <=> IDP + UMP (R00970). Catalysed by uridine kinase: udk, QNI18_12100.
Uridine <=> Uracil. Uridine + Orthophosphate <=> Uracil + alpha-D-Ribose 1-phosphate (R01876, EC 2.4.2.2). Catalysed by pyrimidine-nucleoside phosphorylase: QNI18_07785.
Uridine => UMP. dGTP + Uridine <=> dGDP + UMP (R01880). Catalysed by uridine kinase: udk, QNI18_12100.
Uridine => UMP. dTTP + Uridine <=> dTDP + UMP (R02097). Catalysed by uridine kinase: udk, QNI18_12100.
Uridine => UMP. dCTP + Uridine <=> dCDP + UMP (R02327). Catalysed by uridine kinase: udk, QNI18_12100.
Uridine => UMP. dUTP + Uridine <=> dUDP + UMP (R02332). Catalysed by uridine kinase: udk, QNI18_12100.
dUMP => dUDP. ATP + dUMP <=> ADP + dUDP (R02098, EC 2.7.4.9). Catalysed by dTMP kinase: tmk.
dUMP => Deoxyuridine. dUMP + H2O <=> Deoxyuridine + Orthophosphate (R02102, EC 3.1.3.5). Catalysed by 5'/3'-nucleotidase: surE; 5'-nucleotidase / UDP-sugar diphosphatase: QNI18_00630.
Deoxyuridine => dUMP. ATP + Deoxyuridine <=> ADP + dUMP (R02099, EC 2.7.1.21). Catalysed by thymidine kinase: QNI18_05610.
Deoxyuridine <=> Uracil. Deoxyuridine + Orthophosphate <=> Uracil + 2-Deoxy-D-ribose 1-phosphate (R02484, EC 2.4.2.2). Catalysed by pyrimidine-nucleoside phosphorylase: QNI18_07785.
dTMP => Thymidine. dTMP + H2O <=> Thymidine + Orthophosphate (R01569, EC 3.1.3.5). Catalysed by 5'/3'-nucleotidase: surE; 5'-nucleotidase / UDP-sugar diphosphatase: QNI18_00630.
Thymidine => dTMP. ATP + Thymidine <=> ADP + dTMP (R01567, EC 2.7.1.21). Catalysed by thymidine kinase: QNI18_05610.
Thymidine <=> Thymine + 2-Deoxy-D-ribose 1-phosphate. Thymidine + Orthophosphate <=> Thymine + 2-Deoxy-D-ribose 1-phosphate (R01570, EC 2.4.2.2). Catalysed by pyrimidine-nucleoside phosphorylase: QNI18_07785.
dTTP => dTMP. dTTP + H2O <=> dTMP + Diphosphate (R11323, EC 3.6.1.-). Catalysed by nucleoside triphosphate pyrophosphatase: QNI18_09100.
UTP => UMP. UTP + H2O <=> UMP + Diphosphate (R00662, EC 3.6.1.-). Catalysed by nucleoside triphosphate pyrophosphatase: QNI18_09100.
UTP => dUTP. UTP + Formate <=> dUTP + CO2 + H2O (R11635, EC 1.1.98.6). Catalysed by ribonucleoside-triphosphate reductase (formate): QNI18_01440.
CTP => CMP. CTP + H2O <=> CMP + Diphosphate (R00515, EC 3.6.1.-). Catalysed by nucleoside triphosphate pyrophosphatase: QNI18_09100.
Cytosine <=> Cytidine. Cytidine + Orthophosphate <=> Cytosine + alpha-D-Ribose 1-phosphate (R02296, EC 2.4.2.2). Catalysed by pyrimidine-nucleoside phosphorylase: QNI18_07785.
Cytidine => CMP. ATP + Cytidine <=> ADP + CMP (R00513, EC 2.7.1.48). Catalysed by uridine kinase: udk, QNI18_12100.
CMP => Cytidine. CMP + H2O <=> Cytidine + Orthophosphate (R00511, EC 3.1.3.5). Catalysed by 5'/3'-nucleotidase: surE; 5'-nucleotidase / UDP-sugar diphosphatase: QNI18_00630.
Cytidine => CMP. UTP + Cytidine <=> UDP + CMP (R00516). Catalysed by uridine kinase: udk, QNI18_12100.
CMP <=> CDP. ATP + CMP <=> ADP + CDP (R00512, EC 2.7.4.25). Catalysed by CMP/dCMP kinase: cmk (QNI18_10690).
CDP => dCDP. dCDP + Thioredoxin disulfide + H2O <=> Thioredoxin + CDP (R02024, EC 1.17.4.1). Catalysed by ribonucleoside-diphosphate reductase alpha chain: QNI18_03220.
dCMP => dUMP. dCMP + H2O <=> dUMP + Ammonia (R01663, EC 3.5.4.12). Catalysed by dCMP deaminase: QNI18_05665.
dCMP => Deoxycytidine. dCMP + H2O <=> Deoxycytidine + Orthophosphate (R01664, EC 3.1.3.5). Catalysed by 5'/3'-nucleotidase: surE; 5'-nucleotidase / UDP-sugar diphosphatase: QNI18_00630.
dCMP <=> dCDP. ATP + dCMP <=> ADP + dCDP (R01665, EC 2.7.4.25). Catalysed by CMP/dCMP kinase: cmk.
Deoxycytidine => Deoxyuridine. Deoxycytidine + H2O <=> Deoxyuridine + Ammonia (R02485, EC 3.5.4.5). Catalysed by cytidine deaminase: QNI18_07780.
dCTP => dUTP. dCTP + H2O <=> dUTP + Ammonia (R02325, EC 3.5.4.13). Catalysed by dCTP deaminase: dcd (QNI18_06390).
Cytidine => CMP. GTP + Cytidine <=> GDP + CMP (R00517, EC 2.7.1.48). Catalysed by uridine kinase: udk, QNI18_12100.
Cytidine => CMP. dATP + Cytidine <=> dADP + CMP (R01548). Catalysed by uridine kinase: udk, QNI18_12100.
Cytidine => Uridine. Cytidine + H2O <=> Uridine + Ammonia (R01878, EC 3.5.4.5). Catalysed by cytidine deaminase: QNI18_07780.
Cytidine => CMP. dGTP + Cytidine <=> dGDP + CMP (R02091). Catalysed by uridine kinase: udk, QNI18_12100.
Cytidine => CMP. dCTP + Cytidine <=> dCDP + CMP (R02371). Catalysed by uridine kinase: udk, QNI18_12100.
Cytidine => CMP. dUTP + Cytidine <=> dUDP + CMP (R02372). Catalysed by uridine kinase: udk, QNI18_12100.
CTP => dCTP. CTP + Formate <=> dCTP + CO2 + H2O (R11636, EC 1.1.98.6). Catalysed by ribonucleoside-triphosphate reductase (formate): QNI18_01440.
Pseudouridine => Pseudouridine 5'-phosphate. ATP + Pseudouridine <=> ADP + Pseudouridine 5'-phosphate (R03315, EC 2.7.1.83). Catalysed by pseudouridine kinase: QNI18_01470.
3'-UMP => Uridine. 3'-UMP + H2O <=> Uridine + Orthophosphate (R01877, EC 3.1.3.6). Catalysed by 5'/3'-nucleotidase: surE.
3'-CMP => Cytidine. 3'-CMP + H2O <=> Cytidine + Orthophosphate (R02370, EC 3.1.3.6). Catalysed by 5'/3'-nucleotidase: surE.

Compounds on the reference map, across all species
UDP; DNA; RNA; CMP; CTP; L-Glutamine; UTP; Urea; beta-Alanine; UMP; Uracil; CDP; 5-Phospho-alpha-D-ribose 1-diphosphate; Carbamoyl phosphate; Thymine; Thymidine; 3-Oxopropanoate; dCMP; Orotate; Uridine; (S)-Dihydroorotate; dTDP; dTMP; dUMP; Cytosine; Malonate; 5,6-Dihydrouracil; N-Carbamoyl-L-aspartate; dCTP; dTTP; dUTP; Cytidine; Deoxyuridine; 2-Deoxy-D-ribose 1-phosphate; dCDP; Barbiturate; Deoxycytidine; 3',5'-Cyclic CMP; 3-Hydroxypropanoate; Orotidine 5'-phosphate; Pseudouridine 5'-phosphate; (R)-3-Amino-2-methylpropanoate; dUDP; 3'-UMP; Carbamate; Pseudouridine; Methylmalonate; 2',3'-Cyclic CMP; 2',3'-Cyclic UMP; 5-Methylcytosine; 3-Ureidopropionate; 5-Hydroxymethyldeoxycytidylate; 5-Methylbarbiturate; 3'-CMP; P1,P4-Bis(5'-uridyl) tetraphosphate; 2'-Deoxy-5-hydroxymethylcytidine-5'-diphosphate; 2'-Deoxy-5-hydroxymethylcytidine-5'-triphosphate; 3-Oxo-3-ureidopropanoate; (Z)-3-Ureidoacrylate peracid; (Z)-3-Peroxyaminoacrylate; Aminoacrylate; Ureidoacrylate; 3-Oxo-3-ureidoisobutyrate; (R)-5,6-Dihydrothymine; (R)-3-Ureidoisobutyrate; 3',5'-Cyclic UMP

The pathway described above: Pyrimidine metabolism - Caminicella sporogenes
KEGG pathway cspo00240
Class: Metabolism > Nucleotide metabolism

Modules complete in this genome
De novo pyrimidine biosynthesis, glutamine (+ PRPP) => UMP (M00051)

Related pathways
Pentose phosphate pathway; Arginine biosynthesis; Alanine, aspartate and glutamate metabolism; Valine, leucine and isoleucine degradation; beta-Alanine metabolism
